Xanthomonas oryzae pv. oryzae PXO61

Carbohydrate-active enzymes of this genome, by CAZy family (locus or protein name [GenBank protein]).
Taxonomy ID: 64187
Lineage: cellular organisms; Bacteria; Pseudomonadati; Pseudomonadota; Gammaproteobacteria; Lysobacterales; Lysobacteraceae; Xanthomonas; Xanthomonas oryzae
Glycoside Hydrolases (GH) in 96 proteins; GlycosylTransferases (GT) in 50 proteins; Polysaccharide Lyases (PL) in 3 proteins; Carbohydrate Esterases (CE) in 7 proteins; Carbohydrate-Binding Modules (CBM) in 19 proteins

GH2 (4): B9W05_03670 (fragment) [AWK18127.1]; B9W05_03380 [QBO23386.1]; B9W05_14895 [AWK19791.1]; CDO11_09150 [AXI21215.1]
GH3 (6): B9W05_03375 [AWK18080.1]; B9W05_03815 [AWK18151.1]; B9W05_06550 [AWK21250.1]; B9W05_17460 [AWK20145.1]; B9W05_15960 [AWK19940.1]; B9W05_06585 [AWK21253.1]
GH5 (3): B9W05_19900 [AWK20495.1]; B9W05_19890 [AWK20494.1]; B9W05_19880 [AWK20493.1]
GH5+CBM2 (1): B9W05_15380 [AWK19865.1]
GH5+CBM63 (1): B9W05_15485 [AWK19877.1]
GH6 (1): B9W05_15480 [AWK19876.1]
GH10 (1): B9W05_17490 [AWK20149.1]
GH12 (2): B9W05_24025 [AWK21524.1]; EBA26_05570 [QBO20583.1]
GH13 (4): B9W05_19490 [AWK20442.1]; B9W05_24125 [AWK21119.1]; B9W05_18895 [AWK20356.1]; B9W05_19495 [AWK20443.1]
GH15 (2): B9W05_02565 [AWK17963.1]; B9W05_20875 [AWK20625.1]
GH18 (1): B9W05_03395 [AWK18083.1]
GH19 (5): B9W05_12565 [AWK19440.1]; B9W05_12575 [AWK19442.1]; CDO19_18325 [AXI18586.1]; CDO11_18370 [AXI22564.1]; EBA26_18570 [QBO22410.1]
GH20 (1): B9W05_03385 [AWK18082.1]
GH23 (3): B9W05_08630 [AWK18874.1]; B9W05_22715 [AWK21511.1]; CDO19_04160 [AXI23503.1]
GH23+CBM50 (2): B9W05_11420 [AWK19284.1]; B9W05_23775 [AWK21067.1]
GH28 (3): B9W05_08260 [AWK18822.1]; B9W05_15080 (fragment) [AWK19820.1]; CDO19_08135 [AXI17111.1]
GH29 (2): B9W05_03400 [AWK18084.1]; CDO19_13070 [AXI17842.1]
GH29+CBMnc+CBM32 (2): B9W05_03650 [AWK18124.1]; CDO19_12820 [AXI17803.1]
GH30 (1): B9W05_13330 [AWK19562.1]
GH31 (1): B9W05_09505 [AWK19003.1]
GH33 (1): EBA26_09070 [QBO21071.1]
GH35 (5): B9W05_10705 (fragment) [AWK19181.1]; B9W05_10690 (fragment) [AWK19178.1]; B9W05_03295 [AWK18068.1]; EBA26_16675 (fragment) [QBO22151.3]; CDO19_13175 [AXI17857.1]
GH37 (1): B9W05_15440 (TreA) [AWK19871.1]
GH43 (3): B9W05_10655 [AWK19171.1]; B9W05_17520 [AWK20153.1]; B9W05_18050 [AWK20230.1]
GH43+CBM91 (1): B9W05_17455 [AWK21433.1]
GH51 (2): B9W05_01100 [AWK17757.1]; CDO19_15385 [AXI18173.1]
GH67 (1): B9W05_17440 [AWK20142.1]
GH73 (1): B9W05_07630 [AWK18722.1]
GH77 (1): B9W05_18900 [AXI23438.1]
GH84 (1): B9W05_19560 [AWK20447.1]
GH92 (1): B9W05_03305 [AWK18069.1]
GH94 (1): B9W05_20155 [AWK21469.1]
GH98+CBM35 (1): B9W05_14160 [AWK19686.1]
GH103 (2): B9W05_15075 [AWK19819.1]; B9W05_19930 [AWK20499.1]
GH104 (2): B9W05_09625 (fragment) [AWK19021.1]; B9W05_09630 (fragment) [AWK19022.1]
GH115 (2): B9W05_20160 [AWK20526.1]; CDO19_01615 [AXI16152.1]
GH121 (1): B9W05_10660 [AWK19172.1]
GH125 (1): B9W05_03310 [AWK18070.1]
GH144 (2): B9W05_05345 [AWK18373.1]; CDO19_11115 [AXI17556.1]
GH146 (1): B9W05_10615 [AWK19166.1]
GH186 (4): B9W05_19705 [AWK20469.1]; CDO19_01155 [AXI16094.1]; CDO11_01155 [AXI20048.1]; EBA26_01180 [QBO19960.1]
GHnc (9): B9W05_18985 [AWK20370.1]; B9W05_23060 [AWK20971.1]; CDO19_04505 [AXI16589.1]; CDO11_04505 [AXI20553.1]; EBA26_04590 (MltG) [QBO20453.1]; B9W05_15070 [AWK19818.1]; CDO19_20820 [AXI18956.1]; CDO11_20860 [AXI22942.1]; EBA26_21095 [QBO22776.1]
GT1 (1): B9W05_04545 (fragment) [AWK18263.1]
GT2 (10): B9W05_09950 [AWK19072.1]; B9W05_03535 [AWK18107.1]; B9W05_21060 [AWK20656.1]; B9W05_14850 [AWK19783.1]; B9W05_22945 [AWK20950.1]; B9W05_15335 [AWK19859.1]; B9W05_21905 [AWK20784.1]; B9W05_22525 [AWK20886.1]; B9W05_21550 [AWK20733.1]; B9W05_20845 [AWK20621.1]
GT2+GT2 (1): B9W05_07735 [AWK18743.1]
GT2+GTnc (1): B9W05_03135 [AWK18046.1]
GT4 (6): B9W05_09920 [AWK19068.1]; B9W05_09915 [AWK19067.1]; B9W05_10945 [AWK19211.1]; B9W05_13585 [AWK19603.1]; B9W05_23250 [AWK21002.1]; B9W05_22515 (fragment) [AWK20884.1]
GT5 (1): B9W05_18915 [AWK20360.1]
GT9 (1): B9W05_23900 [AWK21086.1]
GT19 (1): B9W05_04310 [AWK21215.1]
GT20 (1): B9W05_02560 [AWK17962.1]
GT25 (1): B9W05_15765 [AWK19918.1]
GT26 (1): B9W05_10920 [QBO23510.1]
GT28 (1): B9W05_14385 [AWK19716.1]
GT30 (1): B9W05_23265 [AWK21005.1]
GT32 (1): B9W05_07195 [AWK18653.1]
GT41 (1): B9W05_13280 [AWK19554.1]
GT51 (3): B9W05_03140 [AWK18047.1]; B9W05_03530 [AWK18106.1]; B9W05_00245 [QBO20643.1]
GT70 (1): B9W05_10930 [AWK19208.1]
GT94 (1): B9W05_10940 [AWK19210.1]
GT119 (5): CDO19_20145 (FtsW) [AXI18858.1]; CDO11_20920 [AXI22951.1]; EBA26_21160 (RodA) [QBO22784.1]; CDO19_20880 [AXI18965.1]; B9W05_15130 [AWK19828.1]
GT121 (8): B9W05_21545 [AWK20732.1]; CDO19_02985 [AXI16348.1]; CDO11_02985 [AXI20307.1]; EBA26_03035 [QBO20216.1]; B9W05_23255 [AWK21003.1]; CDO19_04700 [AXI16620.1]; CDO11_04700 [AXI20585.1]; EBA26_04795 [QBO20486.1]
GTnc (2): B9W05_14630 [AWK19757.1]; B9W05_22905 [AWK20945.1]
PL1 (1): EBA26_04230 [QBO20400.1]
PL4 (1): B9W05_24035 [AWK21104.1]
PL9 (1): EBA26_11735 (fragment) [QBO21447.1]
CE4 (1): B9W05_17145 [AWK20100.1]
CE4+GH153 (1): B9W05_14845 [AWK19782.1]
CE8 (1): B9W05_08245 [AWK18820.1]
CE9 (1): B9W05_14860 [AWK19785.1]
CE11 (1): B9W05_14355 [AWK19710.1]
CE12 (1): EBA26_01285 (fragment) [QBO19976.1]
CE20 (1): B9W05_17445 [AWK20143.1]
CBM48+GH13 (5): B9W05_11810 [AWK19337.1]; B9W05_18905 [AWK20358.1]; B9W05_18910 [AWK20359.1]; B9W05_19485 [AWK20441.1]; B9W05_18885 [AWK20354.1]
CBM50 (4): B9W05_09740 [AWK21297.1]; B9W05_15090 [AWK19821.1]; B9W05_21520 [AWK20727.1]; CDO19_06645 [AXI23691.1]